Organism: Homo sapiens
Evidence: text mining, prediction, high-throughput screens or automatic expansion of pathway diagrams; not curated as such by hand

Text-mined or predicted regulation:
EGF (Pro-epidermal growth factor) acts on [this gene product] [BEL-Large-Corpus; PMID 17081983]
Transcription factors without a cited paper, each regulates transcription of [this gene product]: ARID2, ELF1, GFI1B, GLYR1, HBP1, HMBOX1, HMGN3, IRF1, KMT2A, MYC, MYNN, NFATC1, PRDM1, RARA, SMAD5, SOX6, TFAP2A, USF1, USF2, ZEB1, ZFX, ZNF207 [ReMap, DoRothEA confidence D]; ATF4 [HOCOMOCO, JASPAR, ReMap, DoRothEA confidence C]; CEBPA, CTCF, E2F4, EGR1, ESR1, ETS1, FOS, FOXA1, FOXP1, GATA2, GATA3, HNF4A, PRDM14, SOX2, STAT1, TFAP2C, ZNF263 [PAZAR, DoRothEA confidence D]; CLOCK, YY1 [ARACNe-GTEx, ReMap, DoRothEA confidence C]; MITF [PAZAR, ReMap, DoRothEA confidence B]; ZNF740 [JASPAR, ReMap, DoRothEA confidence C]
Phosphorylation at Thr68 by EGF [BEL-Large-Corpus; PMID 17081983]
Phosphorylation at Ser88 by PAK4 [PhosphoNetworks]; PRKACA [PhosphoNetworks]
Phosphorylation at Ser440 by GSK3A [PhosphoNetworks]
Phosphorylation at Thr449 by PRKACA [PhosphoNetworks]
Phosphorylation at Thr545 by PAK4 [PhosphoNetworks]; PRKACA [PhosphoNetworks]; PRKCZ [PhosphoNetworks]
Phosphorylation at Ser554 by EGF [BEL-Large-Corpus; PMID 17081983]
Phosphorylation at Thr693 by GSK3A [PhosphoNetworks]
Phosphorylation at Ser747 by PAK4 [PhosphoNetworks]; PRKACA [PhosphoNetworks]; PRKCZ [PhosphoNetworks]
Phosphorylation at Thr768 by PAK4 [PhosphoNetworks]; PRKACA [PhosphoNetworks]
Phosphorylation at Ser770 by PAK4 [PhosphoNetworks]; PRKACA [PhosphoNetworks]; GSK3A [PhosphoNetworks]
Phosphorylation at Thr788 by GSK3A [PhosphoNetworks]
Phosphorylation at Ser979 by PAK4 [PhosphoNetworks]; PRKACA [PhosphoNetworks]
Phosphorylation at Ser990 by GSK3A [PhosphoNetworks]

Target: LARP1
Identifier: Q6PKG0
Protein name: La-related protein 1